Organism: Flavobacterium limicola. Proteins placed by automatic annotation (unreviewed entries).

Sub-pathway: N(2)-acetyl-L-ornithine from L-glutamate
Step 2 of 4: acetylglutamate kinase (EC 2.7.2.8). Genes: argB (BC952_1718, A0A495S3H1)
  N-acetyl-L-glutamate + ATP = N-acetyl-L-glutamyl 5-phosphate + ADP [RHEA:14629]
Step 3 of 4: N-acetyl-gamma-glutamyl-phosphate reductase (EC 1.2.1.38). Genes: argC (BC952_1724, A0A495S2I4)
  N-acetyl-L-glutamate 5-semialdehyde + phosphate + NADP(+) = N-acetyl-L-glutamyl 5-phosphate + NADPH + H(+) [RHEA:21588]

Sub-pathway: carbamoyl phosphate from bicarbonate
Step 1 of 1: carbamoyl-phosphate synthase (glutamine-hydrolyzing) (EC 6.3.5.5). Genes: carA (BC952_2955, A0A495RRI5)
  hydrogencarbonate + L-glutamine + 2 ATP + H2O = carbamoyl phosphate + L-glutamate + 2 ADP + phosphate + 2 H(+) [RHEA:18633]
  L-glutamine + H2O = L-glutamate + NH4(+) [RHEA:15889]

Sub-pathway: L-arginine from L-ornithine and carbamoyl phosphate
Step 3 of 3: argininosuccinate lyase (EC 4.3.2.1). Genes: argH (BC952_1715, A0A495S220)
  2-(N(omega)-L-arginino)succinate = fumarate + L-arginine [RHEA:24020]

Not placed at a step:
Member: N-succinylornithine carbamoyltransferase (EC 2.1.3.11). Genes: argF' (BC952_1719, A0A495S253)
  N(2)-succinyl-L-ornithine + carbamoyl phosphate = N(2)-succinyl-L-citrulline + phosphate + H(+) [RHEA:25884]
Other members. Genes: BC952_1725 (A0A495S2F3)

Pathway: L-arginine biosynthesis (amino-acid biosynthesis) in Flavobacterium limicola.
